phosphopantothenate biosynthesis I

Organism: Brassica rapa FPsc
Source: Brapa_FPscCyc table of 20180702 (computationally predicted pathway/genome database)

Reactions in order:
1. a 5,10-methylenetetrahydrofolate + 3-methyl-2-oxobutanoate + H2O => 2-dehydropantoate + a tetrahydrofolate (EC 2.1.2.11; 3-CH3-2-OXOBUTANOATE-OH-CH3-XFER-RXN)
   enzyme: 3-methyl-2-oxobutanoate hydroxymethyltransferase, encoded by Brara.G01924, Brara.I04243
2. 2-dehydropantoate + NADPH + H+ => (R)-pantoate + NADP+ (EC 1.1.1.169; 2-DEHYDROPANTOATE-REDUCT-RXN)
   no enzyme is linked to this step in the database
3. β-alanine + (R)-pantoate + ATP => H+ + (R)-pantothenate + diphosphate + AMP (EC 6.3.2.1; PANTOATE-BETA-ALANINE-LIG-RXN)
   enzyme: pantothenate synthetase, encoded by Brara.B03458, Brara.F02975
4. (R)-pantothenate + ATP => H+ + (R)-4'-phosphopantothenate + ADP (EC 2.7.1.33; PANTOTHENATE-KIN-RXN)
   enzyme: pantothenate kinase, encoded by Brara.A00571, Brara.H01320, Brara.I01597, Brara.K01509

Genes (8): Brara.G01924, Brara.I04243, Brara.B03458, Brara.F02975, Brara.A00571, Brara.H01320, Brara.I01597, Brara.K01509

Identifier: PANTO-PWY
Synonyms: vitamin B5 biosynthesis
Pathway class: Phosphopantothenate Biosynthesis
Linked pathways: β-alanine -> β Alanine Biosynthesis; (R)-4'-phosphopantothenate -> coenzyme A biosynthesis I (prokaryotic); L-valine -> L-valine biosynthesis; (R)-4'-phosphopantothenate -> coenzyme A biosynthesis I (prokaryotic); 3-methyl-2-oxobutanoate -> L-valine biosynthesis
Evidence in the reference record: experimental

Summary (from the reference record of this pathway):
Pantothenate (vitamin B5) is the universal precursor for the synthesis of the 4'-phosphopantetheine moiety of coenzyme A and acyl carrier protein. Only plants and microorganisms can synthesize pantothenate de novo. In contrast to the bacterial biosynthesis of pantothenate (phosphopantothenate biosynthesis I), plant pathways for pantothenate formation are incomplete. Feeding studies in Pisum sativum leaf discs support the existence of a similar biosynthesis pathway of pantothenate via pantoate: when fed with [14C]valine, the radiolabel was incorporated into α-oxoisovalerate, oxopantoate and pantoate. A number of enzymes involved in pantothenate biosynthesis have recently been studied in Arabidopsis through complementation experiments using E.coli pantothenate biosynthetic mutants [PMID 14675432]. The origin of plant β-alanine is uncertain but appears to be different from that of bacteria which synthesize it from L-aspartate. Instead plants seem to produce β-alanine from a variety of other sources, like polyamines, uracil and propionate (see β-alanine biosynthesis II).
